EMBL GEMs Legionella oakridgensis ATCC 33761 DSM 21215 ATCC 33761 DSM 21215 OR 10: Transport, Inner Membrane
Organism: Legionella oakridgensis ATCC 33761 DSM 21215 ATCC 33761 DSM 21215 OR 10
80 reactions and 24 genes.
The model file names no subsystems; reactions are grouped by the subsystem or pathway that their identifiers have in BiGG, VMH, KEGG or MetaCyc, so a group may be only a fragment of its pathway.

1. 1,2 diacylglycerol transport via flipping (periplasm to cytoplasm, n-C16:1)
   1,2-Diacyl-sn-glycerol (dihexadec-9-enoyl, n-C16:1) [periplasm] => 1,2-Diacyl-sn-glycerol (dihexadec-9-enoyl, n-C16:1) [cytosol]

2. 1,2 diacylglycerol transport via flipping (periplasm to cytoplasm, n-C18:1)
   1,2-Diacyl-sn-glycerol (dioctadec-11-enoyl, n-C18:1) [periplasm] => 1,2-Diacyl-sn-glycerol (dioctadec-11-enoyl, n-C18:1) [cytosol]

3. 2-Acyl-sn-glycero-3-phosphoethanolamine (n-C14:1) transporter via facilitated diffusion (periplasm)
   2-Acyl-sn-glycero-3-phosphoethanolamine (n-C14:1) [periplasm] => 2-Acyl-sn-glycero-3-phosphoethanolamine (n-C14:1) [cytosol]

4. 2-Acyl-sn-glycero-3-phosphoglycerol (n-C14:0) transporter via facilitated diffusion (periplasm)
   2-Acyl-sn-glycero-3-phosphoglycerol (n-C14:0) [periplasm] => 2-Acyl-sn-glycero-3-phosphoglycerol (n-C14:0) [cytosol]

5. 2-Acyl-sn-glycero-3-phosphoglycerol (n-C14:1) transporter via facilitated diffusion (periplasm)
   2-Acyl-sn-glycero-3-phosphoglycerol (n-C14:1) [periplasm] => 2-Acyl-sn-glycero-3-phosphoglycerol (n-C14:1) [cytosol]

6. 3OXOADPt LPAREN pp RPAREN
   H+ [periplasm] + 3-Oxoadipate [periplasm] <=> H+ [cytosol] + 3-Oxoadipate [cytosol]

7. Acetate reversible transport via proton symport (periplasm)
   Acetate [periplasm] + H+ [periplasm] <=> Acetate [cytosol] + H+ [cytosol]

8. Aminoimidazole riboside facilitated transport periplasm
   Aminoimidazole-riboside [periplasm] <=> Aminoimidazole-riboside [cytosol]

9. L-arginine transport out via proton antiport (cytoplasm to periplasm)
   L-Arginine [cytosol] + H+ [periplasm] => H+ [cytosol] + L-Arginine [periplasm]
   Genes: WP_025386664.1

10. Arsenite efflux via ATP hydrolysis (periplasm), EC 3.6.3.16
   Arsenite [cytosol] + ATP [cytosol] + H2O [cytosol] => ADP [cytosol] + H+ [cytosol] + Phosphate [cytosol] + Arsenite [periplasm]

11. Arsenate reversible transport via symport (periplasm)
   H+ [periplasm] + Arsenate [periplasm] <=> Arsenate [cytosol] + H+ [cytosol]
   Genes: WP_025386704.1

12. L-aspartate transport in via proton symport (periplasm)
   L-Aspartate [periplasm] + H+ [periplasm] => L-Aspartate [cytosol] + H+ [cytosol]
   Genes: WP_025384813.1

13. Calcium transport via ABC system (periplasm), EC 3.6.3.8
   ATP [cytosol] + H2O [cytosol] + Calcium [periplasm] => ADP [cytosol] + Calcium [cytosol] + H+ [cytosol] + Phosphate [cytosol]
   Genes: WP_042238771.1

14. L-Cysteinylglycine (Cys-Gly) transport via ABC system (periplasm)
   ATP [cytosol] + H2O [cytosol] + Cys-Gly [periplasm] => ADP [cytosol] + Cys-Gly [cytosol] + H+ [cytosol] + Phosphate [cytosol]

15. CITt kt
   Citrate [periplasm] + H+ [periplasm] => Citrate [cytosol] + H+ [cytosol]
   Genes: WP_052335930.1

16. CO2 transporter via diffusion (periplasm)
   CO2 [periplasm] <=> CO2 [cytosol]
   Genes: none (spontaneous)

17. L-carnitine outward transport (H+ antiport)
   L-Carnitine [periplasm] + H+ [periplasm] <=> L-Carnitine [cytosol] + H+ [cytosol]
   Genes: WP_052335931.1

18. D-alanine transport in via proton symport (periplasm)
   D-Alanine [periplasm] + H+ [periplasm] => D-Alanine [cytosol] + H+ [cytosol]

19. 1-deoxy-d-xyluose transport
   H+ [periplasm] + 1-deoxy-D-xylulose [periplasm] => 1-deoxy-D-xylulose [cytosol] + H+ [cytosol]

20. Fatty-acid--CoA ligase (isobutanoate transport via vectoral Co-A coupling)
   ATP [cytosol] + Coenzyme A [cytosol] + H+ [periplasm] + Isobutyrate [periplasm] => AMP [cytosol] + H+ [cytosol] + Diphosphate [cytosol] + Isobutyryl-CoA [cytosol]

21. Iron (II) transport via ABC system (GTP) (periplasm)
   GTP [cytosol] + H2O [cytosol] + Fe2+ [periplasm] => Fe2+ [cytosol] + GDP [cytosol] + H+ [cytosol] + Phosphate [cytosol]
   Genes: WP_025385303.1

22. Iron (III) transport via ABC system (GTP) (periplasm)
   GTP [cytosol] + H2O [cytosol] + Fe3+ [periplasm] => Fe3+ [cytosol] + GDP [cytosol] + H+ [cytosol] + Phosphate [cytosol]
   Genes: WP_025385303.1

23. Enterochelin transport2 via ABC system periplasm
   ATP [cytosol] + Enterochelin [cytosol] + H2O [cytosol] => ADP [cytosol] + H+ [cytosol] + Phosphate [cytosol] + Enterochelin [periplasm]

24. Formate transport via diffusion (cytoplasm to periplasm)
   Formate [cytosol] => Formate [periplasm]

25. Oxalate:Formate antiporter (periplasm)
   Formate [cytosol] + Oxalate [periplasm] <=> Oxalate [cytosol] + Formate [periplasm]

26. Sn-glycerol-3-phosphoglycerol transport via ABC system (periplasm)
   ATP [cytosol] + H2O [cytosol] + Glycerophosphoglycerol [periplasm] => ADP [cytosol] + Glycerophosphoglycerol [cytosol] + H+ [cytosol] + Phosphate [cytosol]

27. D-glucuronate transport via proton symport, reversible (periplasm)
   D-Glucuronate [periplasm] + H+ [periplasm] <=> D-Glucuronate [cytosol] + H+ [cytosol]

28. 4-aminobutyrate/glutamate antiport (periplasm)
   4-Aminobutanoate [cytosol] + L-Glutamate [periplasm] <=> L-Glutamate [cytosol] + 4-Aminobutanoate [periplasm]
   Genes: WP_025384966.1

29. L-glutamate transport via proton symport, reversible (periplasm)
   L-Glutamate [periplasm] + H+ [periplasm] <=> L-Glutamate [cytosol] + H+ [cytosol]
   Genes: WP_025384813.1

30. Glycerol transport via channel (periplasm)
   Glycerol [cytosol] <=> Glycerol [periplasm]
   Genes: none (spontaneous)

31. Glutathione export via ABC system (cytoplasm to periplasm)
   ATP [cytosol] + Reduced glutathione [cytosol] + H2O [cytosol] => ADP [cytosol] + H+ [cytosol] + Phosphate [cytosol] + Reduced glutathione [periplasm]

32. Guanine transport in via proton symport (periplasm)
   Guanine [periplasm] + H+ [periplasm] => Guanine [cytosol] + H+ [cytosol]

33. H2O transport via diffusion (periplasm)
   H2O [periplasm] <=> H2O [cytosol]
   Genes: none (spontaneous)

34. H2s transport (periplasm)
   Hydrogen sulfide [cytosol] => Hydrogen sulfide [periplasm]
   Genes: none (spontaneous)

35. Hydrogen transport diffusion (periplasm)
   H2 [periplasm] <=> H2 [cytosol]
   Genes: none (spontaneous)

36. Hypoxanthine transport (periplasm)
   Hypoxanthine [periplasm] <=> Hypoxanthine [cytosol]

37. KDO(2)-lipid IV A transport via ABC system (periplasm)
   ATP [cytosol] + H2O [cytosol] + KDO(2)-lipid IV(A) [cytosol] => ADP [cytosol] + H+ [cytosol] + Phosphate [cytosol] + KDO(2)-lipid IV(A) [periplasm]
   Genes: WP_025386190.1 or WP_042238618.1

38. L-lysine transport out via proton antiport (cytoplasm to periplasm)
   L-Lysine [cytosol] + H+ [periplasm] => H+ [cytosol] + L-Lysine [periplasm]
   Genes: WP_025386664.1

39. Methanol reversible transport via diffusion (periplasm)
   Methanol [periplasm] <=> Methanol [cytosol]
   Genes: none (spontaneous)

40. Nicotinic acid uptake (periplasm)
   Nicotinate [periplasm] => Nicotinate [cytosol]

41. Phosphatidate transport via ABC system (n-C16:1, periplasm)
   ATP [cytosol] + H2O [cytosol] + 1,2-dihexadec-9-enoyl-sn-glycerol 3-phosphate [cytosol] => ADP [cytosol] + H+ [cytosol] + Phosphate [cytosol] + 1,2-dihexadec-9-enoyl-sn-glycerol 3-phosphate [periplasm]
   Genes: WP_025386190.1 or WP_042238618.1

42. Phosphatidylethanolamine transport via ABC system (n-C12:0, periplasm)
   ATP [cytosol] + H2O [cytosol] + Phosphatidylethanolamine (didodecanoyl, n-C12:0) [cytosol] => ADP [cytosol] + H+ [cytosol] + Phosphate [cytosol] + Phosphatidylethanolamine (didodecanoyl, n-C12:0) [periplasm]
   Genes: WP_025386190.1 or WP_042238618.1

43. Phosphatidylethanolamine transport via ABC system (n-C14:0, periplasm)
   ATP [cytosol] + H2O [cytosol] + Phosphatidylethanolamine (ditetradecanoyl, n-C14:0) [cytosol] => ADP [cytosol] + H+ [cytosol] + Phosphate [cytosol] + Phosphatidylethanolamine (ditetradecanoyl, n-C14:0) [periplasm]
   Genes: WP_025386190.1 or WP_042238618.1

44. Phosphatidylethanolamine transport via ABC system (n-C14:1, periplasm)
   ATP [cytosol] + H2O [cytosol] + Phosphatidylethanolamine (ditetradec-7-enoyl, n-C14:1) [cytosol] => ADP [cytosol] + H+ [cytosol] + Phosphate [cytosol] + Phosphatidylethanolamine (ditetradec-7-enoyl, n-C14:1) [periplasm]
   Genes: WP_025386190.1 or WP_042238618.1

45. Phosphatidylethanolamine transport via ABC system (n-C16:0, periplasm)
   ATP [cytosol] + H2O [cytosol] + Phosphatidylethanolamine (dihexadecanoyl, n-C16:0) [cytosol] => ADP [cytosol] + H+ [cytosol] + Phosphate [cytosol] + Phosphatidylethanolamine (dihexadecanoyl, n-C16:0) [periplasm]
   Genes: WP_025386190.1 or WP_042238618.1

46. Phosphatidylethanolamine transport via ABC system (n-C16:1, periplasm)
   ATP [cytosol] + H2O [cytosol] + Phosphatidylethanolamine (dihexadec-9enoyl, n-C16:1) [cytosol] => ADP [cytosol] + H+ [cytosol] + Phosphate [cytosol] + Phosphatidylethanolamine (dihexadec-9enoyl, n-C16:1) [periplasm]
   Genes: WP_025386190.1 or WP_042238618.1

47. Phosphatidylethanolamine transport via ABC system (n-C18:0, periplasm)
   ATP [cytosol] + H2O [cytosol] + Phosphatidylethanolamine (dioctadecanoyl, n-C18:0) [cytosol] => ADP [cytosol] + H+ [cytosol] + Phosphate [cytosol] + Phosphatidylethanolamine (dioctadecanoyl, n-C18:0) [periplasm]
   Genes: WP_025386190.1 or WP_042238618.1

48. Phosphatidylethanolamine transport via ABC system (n-C18:1, periplasm)
   ATP [cytosol] + H2O [cytosol] + Phosphatidylethanolamine (dioctadec-11-enoyl, n-C18:1) [cytosol] => ADP [cytosol] + H+ [cytosol] + Phosphate [cytosol] + Phosphatidylethanolamine (dioctadec-11-enoyl, n-C18:1) [periplasm]
   Genes: WP_025386190.1 or WP_042238618.1

49. Phosphatidylglycerol transport via ABC system (n-C12:0, periplasm)
   ATP [cytosol] + H2O [cytosol] + Phosphatidylglycerol (didodecanoyl, n-C12:0) [cytosol] => ADP [cytosol] + H+ [cytosol] + Phosphate [cytosol] + Phosphatidylglycerol (didodecanoyl, n-C12:0) [periplasm]
   Genes: WP_025386190.1 or WP_042238618.1

50. Phosphatidylglycerol transport via ABC system (n-C14:0, periplasm)
   ATP [cytosol] + H2O [cytosol] + Phosphatidylglycerol (ditetradecanoyl, n-C14:0) [cytosol] => ADP [cytosol] + H+ [cytosol] + Phosphate [cytosol] + Phosphatidylglycerol (ditetradecanoyl, n-C14:0) [periplasm]
   Genes: WP_025386190.1 or WP_042238618.1

51. Phosphatidylglycerol transport via ABC system (n-C14:1, periplasm)
   ATP [cytosol] + H2O [cytosol] + Phosphatidylglycerol (ditetradec-7-enoyl, n-C14:1) [cytosol] => ADP [cytosol] + H+ [cytosol] + Phosphate [cytosol] + Phosphatidylglycerol (ditetradec-7-enoyl, n-C14:1) [periplasm]
   Genes: WP_025386190.1 or WP_042238618.1

52. Phosphatidylglycerol transport via ABC system (n-C16:0, periplasm)
   ATP [cytosol] + H2O [cytosol] + Phosphatidylglycerol (dihexadecanoyl, n-C16:0) [cytosol] => ADP [cytosol] + H+ [cytosol] + Phosphate [cytosol] + Phosphatidylglycerol (dihexadecanoyl, n-C16:0) [periplasm]
   Genes: WP_025386190.1 or WP_042238618.1

53. Phosphatidylglycerol transport via ABC system (n-C16:1, periplasm)
   ATP [cytosol] + H2O [cytosol] + Phosphatidylglycerol (dihexadec-9-enoyl, n-C16:1) [cytosol] => ADP [cytosol] + H+ [cytosol] + Phosphate [cytosol] + Phosphatidylglycerol (dihexadec-9-enoyl, n-C16:1) [periplasm]
   Genes: WP_025386190.1 or WP_042238618.1

54. Phosphatidylglycerol transport via ABC system (n-C18:0, periplasm)
   ATP [cytosol] + H2O [cytosol] + Phosphatidylglycerol (dioctadecanoyl, n-C18:0) [cytosol] => ADP [cytosol] + H+ [cytosol] + Phosphate [cytosol] + Phosphatidylglycerol (dioctadecanoyl, n-C18:0) [periplasm]
   Genes: WP_025386190.1 or WP_042238618.1

55. Phosphatidylglycerol transport via ABC system (n-C18:1, periplasm)
   ATP [cytosol] + H2O [cytosol] + Phosphatidylglycerol (dioctadec-11-enoyl, n-C18:1) [cytosol] => ADP [cytosol] + H+ [cytosol] + Phosphate [cytosol] + Phosphatidylglycerol (dioctadec-11-enoyl, n-C18:1) [periplasm]
   Genes: WP_025386190.1 or WP_042238618.1

56. Phosphatidylglycerophosphate transport via ABC system (n-C12:0, periplasm)
   ATP [cytosol] + H2O [cytosol] + Phosphatidylglycerophosphate (didodecanoyl, n-C12:0) [cytosol] => ADP [cytosol] + H+ [cytosol] + Phosphate [cytosol] + Phosphatidylglycerophosphate (didodecanoyl, n-C12:0) [periplasm]
   Genes: WP_025386190.1 or WP_042238618.1

57. Phosphatidylglycerophosphate transport via ABC system (n-C14:0, periplasm)
   ATP [cytosol] + H2O [cytosol] + Phosphatidylglycerophosphate (ditetradecanoyl, n-C14:0) [cytosol] => ADP [cytosol] + H+ [cytosol] + Phosphate [cytosol] + Phosphatidylglycerophosphate (ditetradecanoyl, n-C14:0) [periplasm]
   Genes: WP_025386190.1 or WP_042238618.1

58. Phosphatidylglycerophosphate transport via ABC system (n-C14:1, periplasm)
   ATP [cytosol] + H2O [cytosol] + Phosphatidylglycerophosphate (ditetradec-7-enoyl, n-C14:1) [cytosol] => ADP [cytosol] + H+ [cytosol] + Phosphate [cytosol] + Phosphatidylglycerophosphate (ditetradec-7-enoyl, n-C14:1) [periplasm]
   Genes: WP_025386190.1 or WP_042238618.1

59. Phosphatidylglycerophosphate transport via ABC system (n-C16:0, periplasm)
   ATP [cytosol] + H2O [cytosol] + Phosphatidylglycerophosphate (dihexadecanoyl, n-C16:0) [cytosol] => ADP [cytosol] + H+ [cytosol] + Phosphate [cytosol] + Phosphatidylglycerophosphate (dihexadecanoyl, n-C16:0) [periplasm]
   Genes: WP_025386190.1 or WP_042238618.1

60. Phosphatidylglycerophosphate transport via ABC system (n-C16:1, periplasm)
   ATP [cytosol] + H2O [cytosol] + Phosphatidylglycerophosphate (dihexadec-9-enoyl, n-C16:1) [cytosol] => ADP [cytosol] + H+ [cytosol] + Phosphate [cytosol] + Phosphatidylglycerophosphate (dihexadec-9-enoyl, n-C16:1) [periplasm]
   Genes: WP_025386190.1 or WP_042238618.1

61. Phosphatidylglycerophosphate transport via ABC system (n-C18:0, periplasm)
   ATP [cytosol] + H2O [cytosol] + Phosphatidylglycerophosphate (dioctadecanoyl, n-C18:0) [cytosol] => ADP [cytosol] + H+ [cytosol] + Phosphate [cytosol] + Phosphatidylglycerophosphate (dioctadecanoyl, n-C18:0) [periplasm]
   Genes: WP_025386190.1 or WP_042238618.1

62. Phosphatidylglycerophosphate transport via ABC system (n-C18:1, periplasm)
   ATP [cytosol] + H2O [cytosol] + Phosphatidylglycerophosphate (dioctadec-11-enoyl, n-C18:1) [cytosol] => ADP [cytosol] + H+ [cytosol] + Phosphate [cytosol] + Phosphatidylglycerophosphate (dioctadec-11-enoyl, n-C18:1) [periplasm]
   Genes: WP_025386190.1 or WP_042238618.1

63. Protoheme transport via ABC system (periplasm), EC 3.6.3.41
   ATP [cytosol] + H2O [cytosol] + Protoheme [cytosol] => ADP [cytosol] + H+ [cytosol] + Phosphate [cytosol] + Protoheme [periplasm]
   Genes: WP_025384960.1 and WP_025385357.1 and WP_025385358.1

64. Na+/Propionate symporter (periplasm)
   Sodium [periplasm] + Propionate (n-C3:0) [periplasm] => Sodium [cytosol] + Propionate (n-C3:0) [cytosol]

65. L-Prolinylglycine (Pro-Gly) transport via ABC system (periplasm)
   ATP [cytosol] + H2O [cytosol] + L-Prolinylglycine [periplasm] => ADP [cytosol] + H+ [cytosol] + Phosphate [cytosol] + L-Prolinylglycine [cytosol]

66. L-proline reversible transport via proton symport (periplasm)
   H+ [periplasm] + L-Proline [periplasm] <=> H+ [cytosol] + L-Proline [cytosol]
   Genes: WP_052335931.1

67. Putrescine transport via ABC system (periplasm), EC 3.6.3.31
   ATP [cytosol] + H2O [cytosol] + Putrescine [periplasm] => ADP [cytosol] + H+ [cytosol] + Phosphate [cytosol] + Putrescine [cytosol]
   Genes: WP_025385476.1 and WP_025385477.1 and WP_025385478.1 and WP_025385479.1

68. Pyridoxamine import
   Pyridoxamine [periplasm] => Pyridoxamine [cytosol]

69. L-serine reversible transport via proton symport (periplasm)
   H+ [periplasm] + L-Serine [periplasm] <=> H+ [cytosol] + L-Serine [cytosol]
   Genes: WP_025385219.1

70. L-serine via sodium symport (periplasm)
   Sodium [periplasm] + L-Serine [periplasm] => Sodium [cytosol] + L-Serine [cytosol]
   Genes: WP_081726634.1

71. L-threonine reversible transport via proton symport (periplasm)
   H+ [periplasm] + L-Threonine [periplasm] <=> H+ [cytosol] + L-Threonine [cytosol]

72. L-threonine  via sodium symport (periplasm)
   Sodium [periplasm] + L-Threonine [periplasm] => Sodium [cytosol] + L-Threonine [cytosol]
   Genes: WP_081726634.1

73. L-tyrosine reversible transport via proton symport (periplasm)
   H+ [periplasm] + L-Tyrosine [periplasm] <=> H+ [cytosol] + L-Tyrosine [cytosol]
   Genes: WP_025386383.1

74. UHBZ1t LPAREN pp RPAREN
   H+ [periplasm] + 4-Hydroxybenzoate [periplasm] <=> 4-Hydroxybenzoate [cytosol] + H+ [cytosol]

75. D-carnitine outward transport (H+ antiport)
   D-Carnitine [periplasm] + H+ [periplasm] <=> D-Carnitine [cytosol] + H+ [cytosol]
   Genes: WP_052335931.1

76. L-carnitine/D-carnitine antiporter (periplasm)
   D-Carnitine [cytosol] + L-Carnitine [periplasm] => L-Carnitine [cytosol] + D-Carnitine [periplasm]

77. Indole transport via proton symport, irreversible (periplasm)
   H+ [cytosol] + Indole [cytosol] => H+ [periplasm] + Indole [periplasm]
   Genes: WP_025385661.1 or (WP_025385660.1 and WP_025385661.1) or (WP_025385661.1 and WP_081726632.1) or (WP_025385308.1 and WP_025385660.1 and WP_025385661.1) or (WP_025385308.1 and WP_025385661.1 and WP_081726632.1)

78. Indole transport via proton symport, reversible (periplasm)
   H+ [periplasm] + Indole [periplasm] <=> H+ [cytosol] + Indole [cytosol]

79. Spermidine transport via ABC system (periplasm), EC 3.6.3.31
   ATP [cytosol] + H2O [cytosol] + Spermidine [periplasm] => ADP [cytosol] + H+ [cytosol] + Phosphate [cytosol] + Spermidine [cytosol]
   Genes: WP_025385476.1 and WP_025385477.1 and WP_025385478.1 and WP_025385479.1

80. Spermidine transport out via proton antiport (periplasm)
   Spermidine [cytosol] + H+ [periplasm] => H+ [cytosol] + Spermidine [periplasm]

Genes: WP_025386664.1, WP_025386704.1, WP_025384813.1, WP_042238771.1, WP_052335930.1, WP_052335931.1, WP_025385303.1, WP_025384966.1, WP_025385661.1, WP_025385660.1, WP_081726632.1, WP_025385308.1, WP_025386190.1, WP_042238618.1, WP_025384960.1, WP_025385357.1, WP_025385358.1, WP_025385476.1, WP_025385477.1, WP_025385478.1, WP_025385479.1, WP_025385219.1, WP_081726634.1, WP_025386383.1